Organism: Geothermobacter hydrogeniphilus. Proteins placed by automatic annotation (unreviewed entries).

Sub-pathway: L-cysteine from L-serine
Step 1 of 2: serine O-acetyltransferase (EC 2.3.1.30). Genes: B5V00_05790 (A0A1X0Y8X1)
  L-serine + acetyl-CoA = O-acetyl-L-serine + CoA [RHEA:24560]
Step 2 of 2: cysteine synthase (EC 2.5.1.47). Genes: B5V00_16365 (A0A1X0XL20), B5V00_08925 (A0A1X0Y3W4)
  O-acetyl-L-serine + hydrogen sulfide = L-cysteine + acetate [RHEA:14829]

Pathway: L-cysteine biosynthesis (amino-acid biosynthesis) in Geothermobacter hydrogeniphilus.
